Glycogen biosynthesis in Caenorhabditis tropicalis

Class: Glycan biosynthesis. Proteins placed by automatic annotation (unreviewed entries).

Member: glycogen(starch) synthase (EC 2.4.1.11). Genes: A0A1I7UFD1, A0A1I7UFD2, A0A1I7UFD3, A0A1I7UFD5, A0A1I7UFE8, A0A1I7UFE9
  [(1->4)-alpha-D-glucosyl](n) + UDP-alpha-D-glucose = [(1->4)-alpha-D-glucosyl](n+1) + UDP + H(+) [RHEA:18549]
Member: UTP--glucose-1-phosphate uridylyltransferase (EC 2.7.7.9). Genes: A0A1I7T5L8, A0A1I7T5L9, A0A1I7TM03
  alpha-D-glucose 1-phosphate + UTP + H(+) = UDP-alpha-D-glucose + diphosphate [RHEA:19889]
